EMBL GEMs Dolosicoccus paucivorans DSM 15742: Cell Envelope Biosynthesis
Organism: Dolosicoccus paucivorans DSM 15742
88 reactions and 26 genes.
The model file names no subsystems; reactions are grouped by the subsystem or pathway that their identifiers have in BiGG, VMH, KEGG or MetaCyc, so a group may be only a fragment of its pathway.

1. 3-oxoacyl-[acyl-carrier-protein] reductase (n-C4:0), EC 1.1.1.100
   Acetoacetyl-ACP + H+ + Nicotinamide adenine dinucleotide phosphate - reduced <-> (3R)-3-Hydroxyacyl-[acyl-carrier protein] + Nicotinamide adenine dinucleotide phosphate  (cytosol)
   Genes: WP_092084348.1

2. 3-hydroxyacyl-[acyl-carrier-protein] dehydratase (n-C4:0), EC 4.2.1.58
   (3R)-3-Hydroxyacyl-[acyl-carrier protein] -> But-2-enoyl-[acyl-carrier protein] + H2O  (cytosol)
   Genes: WP_092084354.1

3. Enoyl-[acyl-carrier-protein] reductase (NADH) (n-C4:0), EC 2.3.1.-
   But-2-enoyl-[acyl-carrier protein] + H+ + Nicotinamide adenine dinucleotide - reduced -> Butyryl-ACP (n-C4:0ACP) + Nicotinamide adenine dinucleotide  (cytosol)
   Genes: WP_092084344.1

4. 3-oxoacyl-[acyl-carrier-protein] synthase (n-C6:0), EC 2.3.1.86
   Butyryl-ACP (n-C4:0ACP) + H+ + Malonyl-[acyl-carrier protein] -> 3-Oxohexanoyl-[acyl-carrier protein] + Acyl carrier protein + CO2  (cytosol)
   Genes: WP_092084340.1 or WP_092084350.1

5. 3-oxoacyl-[acyl-carrier-protein] reductase (n-C6:0), EC 2.3.1.86
   3-Oxohexanoyl-[acyl-carrier protein] + H+ + Nicotinamide adenine dinucleotide phosphate - reduced <-> (R)-3-Hydroxyhexanoyl-[acyl-carrier protein] + Nicotinamide adenine dinucleotide phosphate  (cytosol)
   Genes: WP_092084348.1

6. 3-hydroxyacyl-[acyl-carrier-protein] dehydratase (n-C6:0), EC 4.2.1.59
   (R)-3-Hydroxyhexanoyl-[acyl-carrier protein] -> H2O + Trans-Hex-2-enoyl-[acyl-carrier protein]  (cytosol)
   Genes: WP_092084354.1

7. Enoyl-[acyl-carrier-protein] reductase (NADH) (n-C6:0), EC 2.3.1.-
   H+ + Nicotinamide adenine dinucleotide - reduced + Trans-Hex-2-enoyl-[acyl-carrier protein] -> Hexanoyl-ACP (n-C6:0ACP) + Nicotinamide adenine dinucleotide  (cytosol)
   Genes: WP_092084344.1

8. 3-oxoacyl-[acyl-carrier-protein] synthase (n-C8:0), EC 2.3.1.86
   H+ + Hexanoyl-ACP (n-C6:0ACP) + Malonyl-[acyl-carrier protein] -> 3-Oxooctanoyl-[acyl-carrier protein] + Acyl carrier protein + CO2  (cytosol)
   Genes: WP_092084340.1 or WP_092084350.1

9. 3-oxoacyl-[acyl-carrier-protein] reductase (n-C8:0), EC 2.3.1.86
   3-Oxooctanoyl-[acyl-carrier protein] + H+ + Nicotinamide adenine dinucleotide phosphate - reduced <-> (R)-3-Hydroxyoctanoyl-[acyl-carrier protein] + Nicotinamide adenine dinucleotide phosphate  (cytosol)
   Genes: WP_092084348.1

10. 3-hydroxyacyl-[acyl-carrier-protein] dehydratase (n-C8:0), EC 4.2.1.59
   (R)-3-Hydroxyoctanoyl-[acyl-carrier protein] -> H2O + Trans-Oct-2-enoyl-[acyl-carrier protein]  (cytosol)
   Genes: WP_092084354.1

11. Enoyl-[acyl-carrier-protein] reductase (NADH) (n-C8:0), EC 2.3.1.-
   H+ + Nicotinamide adenine dinucleotide - reduced + Trans-Oct-2-enoyl-[acyl-carrier protein] -> Nicotinamide adenine dinucleotide + Octanoyl-ACP (n-C8:0ACP)  (cytosol)
   Genes: WP_092084344.1

12. 3-oxoacyl-[acyl-carrier-protein] synthase (n-C10:0), EC 2.3.1.86
   H+ + Malonyl-[acyl-carrier protein] + Octanoyl-ACP (n-C8:0ACP) -> 3-Oxodecanoyl-[acyl-carrier protein] + Acyl carrier protein + CO2  (cytosol)
   Genes: WP_092084340.1 or WP_092084350.1

13. 3-oxoacyl-[acyl-carrier-protein] reductase (n-C10:0), EC 2.3.1.86
   3-Oxodecanoyl-[acyl-carrier protein] + H+ + Nicotinamide adenine dinucleotide phosphate - reduced <-> (R)-3-Hydroxydecanoyl-[acyl-carrier protein] + Nicotinamide adenine dinucleotide phosphate  (cytosol)
   Genes: WP_092084348.1

14. 3-hydroxyacyl-[acyl-carrier-protein] dehydratase (n-C10:0), EC 4.2.1.59
   (R)-3-Hydroxydecanoyl-[acyl-carrier protein] -> H2O + Trans-Dec-2-enoyl-[acyl-carrier protein]  (cytosol)
   Genes: WP_092084354.1

15. Enoyl-[acyl-carrier-protein] reductase (NADH) (n-C10:0), EC 2.3.1.-
   H+ + Nicotinamide adenine dinucleotide - reduced + Trans-Dec-2-enoyl-[acyl-carrier protein] -> Decanoyl-ACP (n-C10:0ACP) + Nicotinamide adenine dinucleotide  (cytosol)
   Genes: WP_092084344.1

16. 3-oxoacyl-[acyl-carrier-protein] synthase (n-C12:0), EC 2.3.1.86
   Decanoyl-ACP (n-C10:0ACP) + H+ + Malonyl-[acyl-carrier protein] -> 3-Oxododecanoyl-[acyl-carrier protein] + Acyl carrier protein + CO2  (cytosol)
   Genes: WP_092084340.1 or WP_092084350.1

17. 3-oxoacyl-[acyl-carrier-protein] reductase (n-C12:0), EC 2.3.1.86
   3-Oxododecanoyl-[acyl-carrier protein] + H+ + Nicotinamide adenine dinucleotide phosphate - reduced <-> (R)-3-Hydroxydodecanoyl-[acyl-carrier protein] + Nicotinamide adenine dinucleotide phosphate  (cytosol)
   Genes: WP_092084348.1

18. 3-hydroxyacyl-[acyl-carrier-protein] dehydratase (n-C12:0), EC 4.2.1.59
   (R)-3-Hydroxydodecanoyl-[acyl-carrier protein] -> H2O + Trans-Dodec-2-enoyl-[acyl-carrier protein]  (cytosol)
   Genes: WP_092084354.1

19. Enoyl-[acyl-carrier-protein] reductase (NADH) (n-C12:0), EC 2.3.1.-
   H+ + Nicotinamide adenine dinucleotide - reduced + Trans-Dodec-2-enoyl-[acyl-carrier protein] -> Dodecanoyl-ACP (n-C12:0ACP) + Nicotinamide adenine dinucleotide  (cytosol)
   Genes: WP_092084344.1

20. 3-oxoacyl-[acyl-carrier-protein] synthase (n-C14:0), EC 2.3.1.86
   Dodecanoyl-ACP (n-C12:0ACP) + H+ + Malonyl-[acyl-carrier protein] -> 3-Oxotetradecanoyl-[acyl-carrier protein] + Acyl carrier protein + CO2  (cytosol)
   Genes: WP_092084340.1 or WP_092084350.1

21. 3-oxoacyl-[acyl-carrier-protein] reductase (n-C14:0), EC 2.3.1.86
   3-Oxotetradecanoyl-[acyl-carrier protein] + H+ + Nicotinamide adenine dinucleotide phosphate - reduced <-> (R)-3-Hydroxytetradecanoyl-[acyl-carrier protein] + Nicotinamide adenine dinucleotide phosphate  (cytosol)
   Genes: WP_092084348.1

22. 3-hydroxyacyl-[acyl-carrier-protein] dehydratase (n-C14:0), EC 4.2.1.59
   (R)-3-Hydroxytetradecanoyl-[acyl-carrier protein] -> H2O + Trans-Tetradec-2-enoyl-[acyl-carrier protein]  (cytosol)
   Genes: WP_092084354.1

23. Enoyl-[acyl-carrier-protein] reductase (NADH) (n-C14:0), EC 2.3.1.-
   H+ + Nicotinamide adenine dinucleotide - reduced + Trans-Tetradec-2-enoyl-[acyl-carrier protein] -> Myristoyl-ACP (n-C14:0ACP) + Nicotinamide adenine dinucleotide  (cytosol)
   Genes: WP_092084344.1

24. 3-oxoacyl-[acyl-carrier-protein] synthase (n-C16:0), EC 2.3.1.86
   H+ + Malonyl-[acyl-carrier protein] + Myristoyl-ACP (n-C14:0ACP) -> 3-Oxohexadecanoyl-[acyl-carrier protein] + Acyl carrier protein + CO2  (cytosol)
   Genes: WP_092084340.1 or WP_092084350.1

25. 3-oxoacyl-[acyl-carrier-protein] reductase (n-C16:0), EC 2.3.1.86
   3-Oxohexadecanoyl-[acyl-carrier protein] + H+ + Nicotinamide adenine dinucleotide phosphate - reduced <-> R-3-hydroxypalmitoyl-[acyl-carrier protein] + Nicotinamide adenine dinucleotide phosphate  (cytosol)
   Genes: WP_092084348.1

26. 3-hydroxyacyl-[acyl-carrier-protein] dehydratase (n-C16:0), EC 4.2.1.59
   R-3-hydroxypalmitoyl-[acyl-carrier protein] -> H2O + Trans-Hexadec-2-enoyl-[acyl-carrier protein]  (cytosol)
   Genes: WP_092084354.1

27. Enoyl-[acyl-carrier-protein] reductase (NADH) (n-C16:0), EC 1.3.1.9
   H+ + Nicotinamide adenine dinucleotide - reduced + Trans-Hexadec-2-enoyl-[acyl-carrier protein] -> Nicotinamide adenine dinucleotide + Palmitoyl-ACP (n-C16:0ACP)  (cytosol)
   Genes: WP_092084344.1

28. 3-oxoacyl-[acyl-carrier-protein] synthase (n-C18:0), EC 2.3.1.41
   H+ + Malonyl-[acyl-carrier protein] + Palmitoyl-ACP (n-C16:0ACP) -> 3-Oxooctadecanoyl-[acyl-carrier protein] + Acyl carrier protein + CO2  (cytosol)
   Genes: WP_092084340.1 or WP_092084350.1

29. 3-oxoacyl-[acyl-carrier-protein] reductase (n-C18:0), EC 1.1.1.100
   3-Oxooctadecanoyl-[acyl-carrier protein] + H+ + Nicotinamide adenine dinucleotide phosphate - reduced <-> (R)-3-Hydroxyoctadecanoyl-[acyl-carrier protein] + Nicotinamide adenine dinucleotide phosphate  (cytosol)
   Genes: WP_092084348.1

30. 3-hydroxyacyl-[acyl-carrier-protein] dehydratase (n-C18:0), EC 4.2.1.61
   (R)-3-Hydroxyoctadecanoyl-[acyl-carrier protein] -> H2O + Trans-octadec-2-enoyl-[acyl-carrier protein]  (cytosol)
   Genes: WP_092084354.1

31. Enoyl-[acyl-carrier-protein] reductase (NADH) (n-C18:0), EC 1.3.1.9
   H+ + Nicotinamide adenine dinucleotide - reduced + Trans-octadec-2-enoyl-[acyl-carrier protein] -> Nicotinamide adenine dinucleotide + Octadecanoyl-ACP (n-C18:0ACP)  (cytosol)
   Genes: WP_092084344.1

32. Acyl-[acyl-carrier-protein] synthetase  (n-C14:1), EC 6.2.1.20
   Acyl carrier protein + ATP + Tetradecenoate (n-C14:1) -> AMP + Diphosphate + Cis-tetradec-7-enoyl-[acyl-carrier protein] (n-C14:1)  (cytosol)

33. 3-oxoacyl-[acyl-carrier-protein] synthase (n-C16:1), EC 2.3.1.41
   H+ + Malonyl-[acyl-carrier protein] + Cis-tetradec-7-enoyl-[acyl-carrier protein] (n-C14:1) -> 3-oxo-cis-palm-9-eoyl-[acyl-carrier protein] + Acyl carrier protein + CO2  (cytosol)
   Genes: WP_092084340.1 or WP_092084350.1

34. 3-oxoacyl-[acyl-carrier-protein] reductase (n-C16:1), EC 1.1.1.100
   3-oxo-cis-palm-9-eoyl-[acyl-carrier protein] + H+ + Nicotinamide adenine dinucleotide phosphate - reduced -> (R)-3-hydroxy-cis-palm-9-eoyl-[acyl-carrier protein] + Nicotinamide adenine dinucleotide phosphate  (cytosol)
   Genes: WP_092084348.1

35. 3-hydroxyacyl-[acyl-carrier-protein] dehydratase (n-C16:1), EC 4.2.1.61
   (R)-3-hydroxy-cis-palm-9-eoyl-[acyl-carrier protein] -> H2O + Trans-3-cis-9-palmitoleoyl-[acyl-carrier protein]  (cytosol)
   Genes: WP_092084354.1

36. Enoyl-[acyl-carrier-protein] reductase (NADH) (n-C16:1), EC 1.3.1.9
   H+ + Nicotinamide adenine dinucleotide - reduced + Trans-3-cis-9-palmitoleoyl-[acyl-carrier protein] -> Cis-hexadec-9-enoyl-[acyl-carrier protein] (n-C16:1) + Nicotinamide adenine dinucleotide  (cytosol)
   Genes: WP_092084344.1

37. 3-oxoacyl-[acyl-carrier-protein] synthase (n-C18:1), EC 2.3.1.179
   H+ + Cis-hexadec-9-enoyl-[acyl-carrier protein] (n-C16:1) + Malonyl-[acyl-carrier protein] -> 3-oxo-cis-vacc-11-enoyl-[acyl-carrier protein] + Acyl carrier protein + CO2  (cytosol)
   Genes: WP_092084340.1 or WP_092084350.1

38. 3-oxoacyl-[acyl-carrier-protein] reductase (n-C18:1), EC 1.1.1.100
   3-oxo-cis-vacc-11-enoyl-[acyl-carrier protein] + H+ + Nicotinamide adenine dinucleotide phosphate - reduced -> (R)-3-hydroxy-cis-vacc-11-enoyl-[acyl-carrier protein] + Nicotinamide adenine dinucleotide phosphate  (cytosol)
   Genes: WP_092084348.1

39. 3-hydroxyacyl-[acyl-carrier-protein] dehydratase (n-C18:1), EC 4.2.1.61
   (R)-3-hydroxy-cis-vacc-11-enoyl-[acyl-carrier protein] -> H2O + Trans-3-cis-11-vacceoyl-[acyl-carrier protein]  (cytosol)
   Genes: WP_092084354.1

40. Enoyl-[acyl-carrier-protein] reductase (NADH) (n-C18:1), EC 1.3.1.9
   H+ + Nicotinamide adenine dinucleotide - reduced + Trans-3-cis-11-vacceoyl-[acyl-carrier protein] -> Nicotinamide adenine dinucleotide + Cis-octadec-11-enoyl-[acyl-carrier protein] (n-C18:1)  (cytosol)
   Genes: WP_092084344.1

41. Acyl-[acyl-carrier-protein] synthetase  (n-C16:0), EC 6.2.1.20
   Acyl carrier protein + ATP + Hexadecanoate (n-C16:0) -> AMP + Palmitoyl-ACP (n-C16:0ACP) + Diphosphate  (cytosol)

42. Acyl-[acyl-carrier-protein] synthetase  (n-C16:1)
   Acyl carrier protein + ATP + Hexadecenoate (n-C16:1) -> AMP + Cis-hexadec-9-enoyl-[acyl-carrier protein] (n-C16:1) + Diphosphate  (cytosol)

43. Acyl-[acyl-carrier-protein] synthetase  (n-C18:0), EC 6.2.1.20
   Acyl carrier protein + ATP + Octadecanoate (n-C18:0) -> AMP + Octadecanoyl-ACP (n-C18:0ACP) + Diphosphate  (cytosol)

44. Acyl-[acyl-carrier-protein] synthetase  (n-C12:0), EC 6.2.1.
   Acyl carrier protein + ATP + Dodecanoate (n-C12:0) -> AMP + Dodecanoyl-ACP (n-C12:0ACP) + Diphosphate  (cytosol)

45. Acyl-[acyl-carrier-protein] synthetase  (n-C10:0), EC 6.2.1.20
   Acyl carrier protein + ATP + Decanoate (n-C10:0) -> AMP + Decanoyl-ACP (n-C10:0ACP) + Diphosphate  (cytosol)

46. Trans-2-decenoyl-ACP isomerase
   Trans-Dec-2-enoyl-[acyl-carrier protein] <-> Cis-dec-3-enoyl-[acyl-carrier protein] (n-C10:1)  (cytosol)

47. 3-oxoacyl-[acyl-carrier-protein] synthase (n-C12:1), EC 2.3.1.41
   Cis-dec-3-enoyl-[acyl-carrier protein] (n-C10:1) + H+ + Malonyl-[acyl-carrier protein] -> 3-oxo-cis-dodec-5-enoyl-[acyl-carrier protein] + Acyl carrier protein + CO2  (cytosol)
   Genes: WP_092084340.1 or WP_092084350.1

48. 3-oxoacyl-[acyl-carrier-protein] reductase (n-C12:1), EC 1.1.1.100
   3-oxo-cis-dodec-5-enoyl-[acyl-carrier protein] + H+ + Nicotinamide adenine dinucleotide phosphate - reduced -> (R)-3-hydroxy-cis-dodec-5-enoyl-[acyl-carrier protein] + Nicotinamide adenine dinucleotide phosphate  (cytosol)
   Genes: WP_092084348.1

49. 3-hydroxyacyl-[acyl-carrier-protein] dehydratase (n-C12:1), EC 4.2.1.61
   (R)-3-hydroxy-cis-dodec-5-enoyl-[acyl-carrier protein] -> H2O + Trans-3-cis-5-dodecenoyl-[acyl-carrier protein]  (cytosol)
   Genes: WP_092084354.1

50. Enoyl-[acyl-carrier-protein] reductase (NADH) (n-C12:1), EC 1.3.1.9
   H+ + Nicotinamide adenine dinucleotide - reduced + Trans-3-cis-5-dodecenoyl-[acyl-carrier protein] -> Cis-dodec-5-enoyl-[acyl-carrier protein] (n-C12:1) + Nicotinamide adenine dinucleotide  (cytosol)
   Genes: WP_092084344.1

51. 3-oxoacyl-[acyl-carrier-protein] synthase (n-C14:1), EC 2.3.1.41
   Cis-dodec-5-enoyl-[acyl-carrier protein] (n-C12:1) + H+ + Malonyl-[acyl-carrier protein] -> 3-oxo-cis-myristol-7-eoyl-[acyl-carrier protein] + Acyl carrier protein + CO2  (cytosol)
   Genes: WP_092084340.1 or WP_092084350.1

52. 3-oxoacyl-[acyl-carrier-protein] reductase (n-C14:1), EC 1.1.1.100
   3-oxo-cis-myristol-7-eoyl-[acyl-carrier protein] + H+ + Nicotinamide adenine dinucleotide phosphate - reduced -> (R)-3-hydroxy-cis-myristol-7-eoyl-[acyl-carrier protein] + Nicotinamide adenine dinucleotide phosphate  (cytosol)
   Genes: WP_092084348.1

53. 3-hydroxyacyl-[acyl-carrier-protein] dehydratase (n-C14:1), EC 4.2.1.61
   (R)-3-hydroxy-cis-myristol-7-eoyl-[acyl-carrier protein] -> H2O + Trans-3-cis-7-myristoleoyl-[acyl-carrier protein]  (cytosol)
   Genes: WP_092084354.1

54. Enoyl-[acyl-carrier-protein] reductase (NADH) (n-C14:1), EC 1.3.1.9
   H+ + Nicotinamide adenine dinucleotide - reduced + Trans-3-cis-7-myristoleoyl-[acyl-carrier protein] -> Nicotinamide adenine dinucleotide + Cis-tetradec-7-enoyl-[acyl-carrier protein] (n-C14:1)  (cytosol)
   Genes: WP_092084344.1

55. Fatty-acyl-ACP hydrolase, EC 3.1.2.21
   H2O + Octanoyl-ACP (n-C8:0ACP) -> Acyl carrier protein + H+ + Octanoate (n-C8:0)  (cytosol)

56. D-alanine-D-alanine ligase (reversible), EC 6.3.2.4
   2 D-Alanine + ATP <-> ADP + D-Alanyl-D-alanine + H+ + Phosphate  (cytosol)
   Genes: WP_092085595.1

57. UDP-N-acetylmuramoyl-L-alanyl-D-glutamyl-meso-2,6-diaminopimeloyl-D-alanyl-D-alanine synthetase, EC 6.3.2.10
   D-Alanyl-D-alanine + ATP + UDP-N-acetylmuramoyl-L-alanyl-D-gamma-glutamyl-meso-2,6-diaminopimelate -> ADP + H+ + Phosphate + UDP-N-acetylmuramoyl-L-alanyl-D-glutamyl-meso-2,6-diaminopimeloyl-D-alanyl-D-alanine  (cytosol)
   Genes: WP_092085593.1

58. Phospho-N-acetylmuramoyl-pentapeptide-transferase (meso-2,6-diaminopimelate), EC 2.7.8.13
   Undecaprenyl phosphate + UDP-N-acetylmuramoyl-L-alanyl-D-glutamyl-meso-2,6-diaminopimeloyl-D-alanyl-D-alanine -> Undecaprenyl-diphospho-N-acetylmuramoyl-L-alanyl-D-glutamyl-meso-2,6-diaminopimeloyl-D-alanyl-D-alanine + UMP  (cytosol)
   Genes: WP_092085123.1

59. UDP-N-acetylglucosamine-N-acetylmuramyl-(pentapeptide)pyrophosphoryl-undecaprenol N-acetylglucosamine transferase, EC 2.4.1.227
   UDP-N-acetyl-D-glucosamine + Undecaprenyl-diphospho-N-acetylmuramoyl-L-alanyl-D-glutamyl-meso-2,6-diaminopimeloyl-D-alanyl-D-alanine -> H+ + Undecaprenyl-diphospho-N-acetylmuramoyl-(N-acetylglucosamine)-L-ala-D-glu-meso-2,6-diaminopimeloyl-D-ala-D-ala + UDP  (cytosol)
   Genes: WP_092085127.1 or WP_092086749.1

60. Fatty-acid-CoA thioesterase (decanoate), EC 3.1.2.2
   Decanoyl-CoA (n-C10:0CoA) + H2O -> Coenzyme A + Decanoate (n-C10:0) + H+  (cytosol)

61. Fatty-acid-CoA ligase (tetradecenoate transport via vectoral Co-A coupling)
   ATP [cytosol] + Coenzyme A [cytosol] + H+ [periplasm] + Tetradecenoate (n-C14:1) [periplasm] -> AMP [cytosol] + H+ [cytosol] + Diphosphate [cytosol] + Tetradecenoyl-CoA (n-C14:1CoA) [cytosol]

62. Fatty-acid-CoA thioesterase (tetradecenoate)
   H2O + Tetradecenoyl-CoA (n-C14:1CoA) -> Coenzyme A + H+ + Tetradecenoate (n-C14:1)  (cytosol)

63. Fatty-acid-CoA ligase (hexadecenoate transport via vectoral Co-A coupling)
   ATP [cytosol] + Coenzyme A [cytosol] + H+ [periplasm] + Hexadecenoate (n-C16:1) [periplasm] -> AMP [cytosol] + H+ [cytosol] + Hexadecenoyl-CoA (n-C16:1CoA) [cytosol] + Diphosphate [cytosol]

64. Fatty-acid-CoA thioesterase (hexadecenoate)
   H2O + Hexadecenoyl-CoA (n-C16:1CoA) -> Coenzyme A + H+ + Hexadecenoate (n-C16:1)  (cytosol)

65. Glucosamine-1-phosphate N-acetyltransferase, EC 2.3.1.157
   Acetyl-CoA + D-Glucosamine 1-phosphate -> N-Acetyl-D-glucosamine 1-phosphate + Coenzyme A + H+  (cytosol)
   Genes: WP_092085228.1

66. UDP-N-acetylglucosamine diphosphorylase, EC 2.7.7.23
   N-Acetyl-D-glucosamine 1-phosphate + H+ + UTP -> Diphosphate + UDP-N-acetyl-D-glucosamine  (cytosol)
   Genes: WP_092085228.1

67. UDP-N-acetylglucosamine 1-carboxyvinyltransferase, EC 2.5.1.7
   Phosphoenolpyruvate + UDP-N-acetyl-D-glucosamine -> Phosphate + UDP-N-acetyl-3-O-(1-carboxyvinyl)-D-glucosamine  (cytosol)
   Genes: WP_092085107.1 or WP_092085613.1

68. UDP-N-acetylenolpyruvoylglucosamine reductase, EC 1.3.1.98
   H+ + Nicotinamide adenine dinucleotide phosphate - reduced + UDP-N-acetyl-3-O-(1-carboxyvinyl)-D-glucosamine -> Nicotinamide adenine dinucleotide phosphate + UDP-N-acetylmuramate  (cytosol)
   Genes: WP_092083750.1

69. UDP-N-acetylmuramoyl-L-alanine synthetase, EC 6.3.2.8
   L-Alanine + ATP + UDP-N-acetylmuramate -> ADP + H+ + Phosphate + UDP-N-acetylmuramoyl-L-alanine  (cytosol)
   Genes: WP_092083807.1

70. UDP-N-acetylmuramoyl-L-alanyl-D-glutamate synthetase, EC 6.3.2.9
   ATP + D-Glutamate + UDP-N-acetylmuramoyl-L-alanine -> ADP + H+ + Phosphate + UDP-N-acetylmuramoyl-L-alanyl-D-glutamate  (cytosol)
   Genes: WP_092085125.1

71. UDP-N-acetylmuramoyl-L-alanyl-D-glutamyl-meso-2,6-diaminopimelate synthetase, EC 6.3.2.13
   Meso-2,6-Diaminoheptanedioate + ATP + UDP-N-acetylmuramoyl-L-alanyl-D-glutamate -> ADP + H+ + Phosphate + UDP-N-acetylmuramoyl-L-alanyl-D-gamma-glutamyl-meso-2,6-diaminopimelate  (cytosol)
   Genes: WP_092085121.1 or WP_092086538.1

72. UTP-glucose-1-phosphate uridylyltransferase (irreversible), EC 2.7.7.9
   D-Glucose 1-phosphate + H+ + UTP -> Diphosphate + UDPglucose  (cytosol)
   Genes: WP_092084512.1

73. UDPglucose 6-dehydrogenase, EC 1.1.1.22
   H2O + 2 Nicotinamide adenine dinucleotide + UDPglucose -> 3 H+ + 2 Nicotinamide adenine dinucleotide - reduced + UDP-D-glucuronate  (cytosol)
   Genes: WP_092085273.1

74. Glutamate racemase, EC 5.1.1.3
   D-Glutamate <-> L-Glutamate  (cytosol)
   Genes: WP_092085009.1

75. Murein D,D-carboxypeptidase (murein5p3p) (periplasm), EC 3.4.16.4
   H2O + Two linked disacharide pentapeptide and tripeptide murein units (uncrosslinked, middle of chain) -> D-Alanine + Two linked disacharide tetrapeptide and tripeptide murein units (uncrosslinked, middle of chain)  (extracellular space)
   Genes: WP_092086250.1

76. Murein polymerizing transglycosylase
   2 Undecaprenyl-diphospho-N-acetylmuramoyl-(N-acetylglucosamine)-L-ala-D-glu-meso-2,6-diaminopimeloyl-D-ala-D-ala -> 2 H+ + Two linked disacharide pentapeptide murein units (uncrosslinked, middle of chain) + 2 Undecaprenyl diphosphate  (extracellular space)
   Genes: WP_092086075.1

77. Murein crosslinking transpeptidase 1A:(A2pm->D-ala) (periplasm)
   Two linked disacharide pentapeptide murein units (uncrosslinked, middle of chain) -> D-Alanine + Two disacharide linked murein units, pentapeptide crosslinked tetrapeptide (A2pm->D-ala) (middle of chain)  (extracellular space)
   Genes: WP_092086075.1

78. Murein D,D-carboxypeptidase (murein5px4p) (periplasm), EC 3.4.16.4
   H2O + Two disacharide linked murein units, pentapeptide crosslinked tetrapeptide (A2pm->D-ala) (middle of chain) -> D-Alanine + Two disacharide linked murein units, tetrapeptide corsslinked tetrapeptide (A2pm->D-ala) (middle of chain)  (extracellular space)
   Genes: WP_092086250.1

79. Murein crosslinking transpeptidase 1B:(A2pm->A2pm) (periplasm)
   Two linked disacharide pentapeptide murein units (uncrosslinked, middle of chain) -> D-Alanyl-D-alanine + Two disacharide linked murein units, pentapeptide corsslinked tripeptide (A2pm->A2pm) (middle of chain)  (extracellular space)
   Genes: WP_092086075.1

80. Murein D,D-carboxypeptidase (murein5p5p) (periplasm), EC 3.4.16.4
   H2O + Two linked disacharide pentapeptide murein units (uncrosslinked, middle of chain) -> D-Alanine + Two linked disacharide pentapeptide and tetrapeptide murein units (uncrosslinked, middle of chain)  (extracellular space)
   Genes: WP_092086250.1

81. Murein D,D-carboxypeptidase (murein5p4p) (periplasm), EC 3.4.16.4
   H2O + Two linked disacharide pentapeptide and tetrapeptide murein units (uncrosslinked, middle of chain) -> D-Alanine + Two linked disacharide tetrapeptide murein units (uncrosslinked, middle of chain)  (extracellular space)
   Genes: WP_092086250.1

82. Murein polymerizing transglycosylase 2 (three linked units)
   Two linked disacharide pentapeptide murein units (uncrosslinked, middle of chain) + Undecaprenyl-diphospho-N-acetylmuramoyl-(N-acetylglucosamine)-L-ala-D-glu-meso-2,6-diaminopimeloyl-D-ala-D-ala -> H+ + Three linked disacharide pentapeptide murein units (uncrosslinked, middle of chain) + Undecaprenyl diphosphate  (extracellular space)
   Genes: WP_092086075.1

83. Murein crosslinking transpeptidase 1A:(A2pm->D-ala) (periplasm)
   Three linked disacharide pentapeptide murein units (uncrosslinked, middle of chain) -> 2 D-Alanine + Three disacharide linked murein units (pentapeptide crosslinked tetrapeptide (A2pm->D-ala) tetrapeptide corsslinked tetrapeptide (A2pm->D-ala)) (middle of chain)  (extracellular space)
   Genes: WP_092086075.1

84. Murein D,D-carboxypeptidase (murein5px4px4p) (periplasm), EC 3.4.16.4
   H2O + Three disacharide linked murein units (pentapeptide crosslinked tetrapeptide (A2pm->D-ala) tetrapeptide corsslinked tetrapeptide (A2pm->D-ala)) (middle of chain) -> D-Alanine + Three disacharide linked murein units (tetrapeptide crosslinked tetrapeptide (A2pm->D-ala) & tetrapeptide corsslinked tetrapeptide (A2pm->D-ala)) (middle of chain)  (extracellular space)
   Genes: WP_092086250.1

85. Undecaprenyl-diphosphatase (periplasm)
   H2O + Undecaprenyl diphosphate -> H+ + Phosphate + Undecaprenyl phosphate  (extracellular space)
   Genes: WP_092084308.1

86. Phosphoglucosamine mutase, EC 5.4.2.10
   D-Glucosamine 1-phosphate <-> D-Glucosamine 6-phosphate  (cytosol)
   Genes: WP_092084435.1

87. DTDP-4-dehydrorhamnose reductase, EC 1.1.1.133
   DTDP-4-dehydro-6-deoxy-L-mannose + H+ + Nicotinamide adenine dinucleotide phosphate - reduced -> DTDP-L-rhamnose + Nicotinamide adenine dinucleotide phosphate  (cytosol)
   Genes: WP_092083946.1

88. Undecaprenyl-diphosphatase
   H2O + Undecaprenyl diphosphate -> H+ + Phosphate + Undecaprenyl phosphate  (cytosol)
   Genes: WP_092084308.1